pAo_NRRL_471 (panAsp-GEM): genome-scale metabolic model of Aspergillus oryzae

The model has 1546 reactions, 1361 metabolites and 1224 genes. Metabolites by compartment: cytoplasm 855, mitochondrion 270, extracellular 159, peroxisome 77.

Subsystems (reactions, genes):
- Reactions with no subsystem: 234, 80
- Fatty acid biosynthesis: 62, 22
- Nucleotide salvage pathway: 59, 18
- Transport, mitochondrial membrane: 56, 8
- Phenylalanine, tyrosine and tryptophan biosynthesis (Aromatic amino acids): 54, 66
- Fatty acid metabolism: 54, 23
- Polysaccharide metabolism (Starch, Cellulose, Chitin, and Xylan): 49, 112
- Transport, plasma membrane (Carbohydrates): 48, 8
- Purine Metabolism: 36, 31
- Arginine and proline metabolism: 33, 39
- Valine, leucine and isoleucine metabolism (Branched-chain amino acids): 33, 40
- Pyruvate metabolism: 31, 31
- Glycine, serine and threonine metabolism: 30, 45
- Phospholipid metabolism: 30, 39
- Tricarboxylic acid cycle and glyoxylate/dicarboxylate metabolism: 29, 40
- Pyrimidine metabolism: 28, 25
- Alanine/aspartate and asparagine metabolism: 26, 26
- Folate biosynthesis: 23, 23
- Oxidative phosphorylation: 22, 64
- Transport, plasma membrane (Amino acids): 22, 15
- Glycolysis/gluconeogenesis: 21, 34
- Drain reactions (Amino acids): 20, 0
- Nitrogen metabolism: 19, 19
- Sterigmatocystin/Aflatoxin biosynthesis: 18, 17
- Glutamate and glutamine metabolism: 17, 25
- Sphingoglycolipid metabolism: 17, 17
- Glycerolipid Metabolism: 17, 15
- Transport, peroxisomal membrane: 17, 5
- Mannose/Mannitol, Fructose and Sorbose/Sorbitol metabolism: 16, 21
- Histidine metabolism: 16, 16
- Steroid biosynthesis: 16, 19
- Porphyrin and Chrophyll metabolism: 16, 17
- Drain reactions (Acids): 16, 0
- Pentose-phosphate pathway: 15, 20
- L-Arabinose/Arabitol and D-Xylose/D,L-Xylulose/Xylitol metabolism: 15, 23
- Galactose/Galactitol metabolism: 15, 24
- Transport, plasma membrane (Alcohols and acids): 15, 0
- Methionine metabolism: 14, 20
- Mevalonate pathway: 14, 20
- NAD and NADP Conversion: 13, 12
- Glycerol metabolism: 12, 20
- Propanoate and butanoate metabolism: 11, 9
- Lysine metabolism: 11, 13
- Coenzyme A and pantothenate biosynthesis: 11, 9
- Riboflavin, FMN and FAD metabolism: 11, 12
- Cysteine metabolism: 10, 17
- Vitamin B6 Metabolism: 10, 4
- Ubiquinone biosynthesis: 10, 7
- Transport, plasma membrane (Other compounds): 10, 9
- Inositol phosphate metabolism: 9, 13
- Disaccharide metabolism (Trehalose, Maltose, Lactose): 9, 21
- Glutathione biosynthesis: 9, 22
- Drain reactions (Alcohols): 9, 0
- Thiamine Metabolism: 8, 4
- Biotin Metabolism: 8, 6
- Penincillin biosynthesis: 8, 14
- Drain reactions (Secondary metabolites): 8, 0
- Pentose and glucuronate interconversions: 7, 6
- Beta-alanine metabolism: 7, 6
- Gluconic acid/Gluconate metabolism: 6, 3
- Ethanolamine, choline, phosphocholine metabolism: 6, 4
- Flavonoid Biosynthesis: 6, 9
- Pentaketide melanin biosynthesis (DHN): 6, 0
- Cholesterol Metabolism: 5, 5
- Drain reactions (Biosynthetic precursors): 5, 0
- Sulfur metabolism: 4, 7
- Melanin biosynthesis: 4, 9
- Transport, plasma membrane (Nucleotides): 4, 2
- Uptake reactions (Other): 4, 0
- Exchange and demand reactions: 4, 0
- Glucose conversion: 3, 3
- Taurine and hypotaurine metabolism: 3, 8
- Ergosterol esters metabolism: 3, 1
- Galactonic acid/Galactonate metabolism: 2, 3
- Cyanoamino acid metabolism: 2, 3
- Acyl-ACP formation: 2, 0
- Malate-Aspartate shuttle: 2, 0
- Protein formation: 1, 0
- RNA formation: 1, 0
- DNA formation: 1, 0
- Free fatty acid formation: 1, 0
- Biomass formation: 1, 0
- Amylase formation: 1, 0
- Protein+Amylase production: 1, 0
- Maintenance requirements (non-growth associated): 1, 0
- Glycerol phosphate shuttle: 1, 0
- Carnitine shuttle: 1, 1
- Growth: 1, 0

Biomass reaction Biomass formation: 1.5145 1,3-beta-D-glucan + 49 ATP + 0.40759 chitin + 0.02836 deoxyribonucleic acids + 0.01365 free fatty acids + 0.08952 glycerol + 0.00212 glycogen + 0.21333 D-mannitol + 0.00903 phosphatidylamine + 0.03356 phosphatidylcholines + 0.01468 phosphatidylethanolamines + 3.5008 protein + 0.00564 phosphatidylserine + 0.18259 ribonucleic acids + 0.02617 triglycerides + Cofactor => 49 ADP + biomass + 49 phosphate